3-dehydroquinate biosynthesis I

Organism: Manihot esculenta
Source: CassavaCyc table of unknown date (computationally predicted pathway/genome database)

Steps:
1. phosphoenolpyruvate + D-erythrose 4-phosphate + H2O => 3-deoxy-D-arabino-heptulosonate 7-phosphate + phosphate (EC 2.5.1.54; DAHPSYN-RXN)
   enzyme: 3-deoxy-7-phosphoheptulonate synthase, encoded by Manes.01G089600, Manes.02G045700, Manes.02G150600, Manes.12G131700, Manes.13G095700, Manes.18G065500
2. 3-deoxy-D-arabino-heptulosonate 7-phosphate => 3-dehydroquinate + phosphate (EC 4.2.3.4; 3-DEHYDROQUINATE-SYNTHASE-RXN)
   enzyme: 3-dehydroquinate synthase, encoded by Manes.02G107200

Genes (7): Manes.01G089600, Manes.02G045700, Manes.02G150600, Manes.12G131700, Manes.13G095700, Manes.18G065500, Manes.02G107200

Identifier: PWY-6164
Pathway class: 3-Dehydroquinate Biosynthesis
Part of: chorismate biosynthesis I
Linked pathways: D-erythrose 4-phosphate -> pentose phosphate pathway (non-oxidative branch); 3-dehydroquinate -> chorismate biosynthesis from 3-dehydroquinate; phosphoenolpyruvate -> Glycolysis
Evidence in the reference record: experimental

Summary (from the reference record of this pathway):
Chorismate is an intermediate in the synthesis of three amino acids: L-phenylalanine, L-tyrosine and L-tryptophan. In addition it is a precursor of folic acid, ubiquinone, menaquinone, and enterochelin [PMID 4200844]. Chorismate is synthesized from 3-dehydroquinate, which can be synthesized in different pathways in different organisms. In this pathway, which describes 3-dehydroquinate biosynthesis in bacteria, it is synthesized from the common central metabolism intermediate D-erythrose 4-phosphate in two steps. The pathway describes the first part of the shikimate pathway (see chorismate biosynthesis I), and is found in prokaryotes (mostly bacteria) and several eukaryotes, including ascomycete fungi, apicomplexans, plants and algae [PMID 16963634]. In Escherichia coli, the first reaction in the pathway is catalyzed by three separate enzymes, each of which is subject to feedback inhibition by one of the three amino acids that are synthesized from chorismate - L-phenylalanine, L-tyrosine and L-tryptophan. The enzyme subject to regulation by tryptophan (encoded by aroH) cannot be inhibited more than 60 percent, ensuring that sufficient enzymatic activity is present to permit synthesis of the other four metabolites synthesized from chorismate even in the presence of all three amino acids.
